# Vitamin B6 metabolism - Azospirillum baldaniorum Sp245
KEGG pathway abs00750
Organism: Azospirillum baldaniorum Sp245 (Prokaryotes > Bacteria > Alphaproteobacteria > Azospirillum)
Projected from a reference pathway through KEGG orthologs, so not all of it need apply to this organism.
Class: Metabolism > Metabolism of cofactors and vitamins

## Pyridoxal phosphate biosynthesis, erythrose-4P => pyridoxal-P (module M00124, partly present)
1) D-Erythrose 4-phosphate <=> 4-Phospho-D-erythronate. Reaction R01825. No gene is listed for this step.
2) 4-Phospho-D-erythronate <=> 2-Oxo-3-hydroxy-4-phosphobutanoate. Reaction R04210. No gene is listed for this step.
3) 2-Oxo-3-hydroxy-4-phosphobutanoate <=> O-Phospho-4-hydroxy-L-threonine. O-Phospho-4-hydroxy-L-threonine + 2-Oxoglutarate <=> 2-Oxo-3-hydroxy-4-phosphobutanoate + L-Glutamate (R05085, EC 2.6.1.52). Catalysed by phosphoserine aminotransferase: serC (AZOBR_150084).
4) O-Phospho-4-hydroxy-L-threonine => 2-Amino-3-oxo-4-phosphonooxybutyrate. O-Phospho-4-hydroxy-L-threonine + NAD+ <=> 2-Amino-3-oxo-4-phosphonooxybutyrate + NADH + H+ (R05681, EC 1.1.1.262). Catalysed by 4-hydroxythreonine-4-phosphate dehydrogenase: pdxA (AZOBR_p130179).
5) 2-Amino-3-oxo-4-phosphonooxybutyrate => 3-Amino-2-oxopropyl phosphate. 2-Amino-3-oxo-4-phosphonooxybutyrate <=> 3-Amino-2-oxopropyl phosphate + CO2 (R07406, EC 1.1.1.262). Catalysed by 4-hydroxythreonine-4-phosphate dehydrogenase: pdxA.
6) 3-Amino-2-oxopropyl phosphate => Pyridoxine phosphate. 3-Amino-2-oxopropyl phosphate + 1-Deoxy-D-xylulose 5-phosphate <=> Pyridoxine phosphate + Orthophosphate + 2 H2O (R05838, EC 2.6.99.2). Catalysed by pyridoxine 5-phosphate synthase: pdxJ (AZOBR_p1170088).
7) Pyridoxine phosphate => Pyridoxal phosphate. Pyridoxine phosphate + Oxygen <=> Hydrogen peroxide + Pyridoxal phosphate (R00278, EC 1.4.3.5). Catalysed by pyridoxamine 5'-phosphate oxidase: pdxH (AZOBR_140052).

## Further reactions
- O-Phospho-4-hydroxy-L-threonine => 4-Hydroxy-L-threonine. O-Phospho-4-hydroxy-L-threonine + H2O <=> 4-Hydroxy-L-threonine + Orthophosphate (R05086, EC 4.2.3.1). Catalysed by threonine synthase: thrC (AZOBR_150048), AZOBR_p130100.
- Pyridoxal => Pyridoxal phosphate. ATP + Pyridoxal <=> ADP + Pyridoxal phosphate (R00174, EC 2.7.1.35). Catalysed by pyridoxine kinase: pdxY (AZOBR_200175).
- Pyridoxine <=> Pyridoxal. Pyridoxine + Oxygen <=> Pyridoxal + Hydrogen peroxide (R01711, EC 1.4.3.5). Catalysed by pyridoxamine 5'-phosphate oxidase: pdxH.
- Pyridoxine => Pyridoxine phosphate. ATP + Pyridoxine <=> ADP + Pyridoxine phosphate (R01909, EC 2.7.1.35). Catalysed by pyridoxine kinase: pdxY.
- Pyridoxamine phosphate => Pyridoxal phosphate. Pyridoxamine phosphate + H2O + Oxygen <=> Pyridoxal phosphate + Ammonia + Hydrogen peroxide (R00277, EC 1.4.3.5). Catalysed by pyridoxamine 5'-phosphate oxidase: pdxH.
- Pyridoxamine <=> Pyridoxal. Pyridoxamine + H2O + Oxygen <=> Pyridoxal + Ammonia + Hydrogen peroxide (R01710, EC 1.4.3.5). Catalysed by pyridoxamine 5'-phosphate oxidase: pdxH.
- Pyridoxamine => Pyridoxamine phosphate. ATP + Pyridoxamine <=> ADP + Pyridoxamine phosphate (R02493, EC 2.7.1.35). Catalysed by pyridoxine kinase: pdxY.
